EMBL GEMs Franconibacter pulveris DSM 19144: Methionine Metabolism
Organism: Franconibacter pulveris DSM 19144
16 reactions and 19 genes.
The model file names no subsystems; reactions are grouped by the subsystem or pathway that their identifiers have in BiGG, VMH, KEGG or MetaCyc, so a group may be only a fragment of its pathway.

1. Homoserine O-succinyltransferase, EC 2.3.1.46
   L-Homoserine + Succinyl-CoA → Coenzyme A + O-Succinyl-L-homoserine  (cytosol)
   Genes: WP_024557349.1

2. O-succinylhomoserine lyase (L-cysteine), EC 2.5.1.48
   L-Cysteine + O-Succinyl-L-homoserine → L-Cystathionine + H+ + Succinate  (cytosol)
   Genes: WP_024560423.1

3. Cystathionine g lyase, EC 4.4.1.1
   L-Cystathionine + H2O → 2-Oxobutanoate + L-Cysteine + Ammonium  (cytosol)
   Genes: WP_028019851.1

4. Cystathionine b-lyase, EC 4.4.1.8
   L-Cystathionine + H2O → L-Homocysteine + Ammonium + Pyruvate  (cytosol)
   Genes: WP_024556879.1 or WP_024561598.1

5. Cystathionine beta synthase, EC 4.2.1.22
   L-Homocysteine + L-Serine → L-Cystathionine + H2O  (cytosol)
   Genes: WP_024560592.1

6. Homocysteine S-methyltransferase, EC 2.1.1.10
   S-Adenosyl-L-methionine + L-Homocysteine → S-Adenosyl-L-homocysteine + H+ + L-Methionine  (cytosol)
   Genes: WP_024561067.1

7. S-adenosylhomocysteine nucleosidase, EC 3.2.2.9
   S-Adenosyl-L-homocysteine + H2O → Adenine + S-Ribosyl-L-homocysteine  (cytosol)
   Genes: WP_024558133.1 or WP_024558134.1

8. S-ribosylhomocysteine cleavage enzyme, EC 4.4.1.21
   S-Ribosyl-L-homocysteine → 4,5-dihydroxy-2,3-pentanedione + L-Homocysteine  (cytosol)
   Genes: WP_024555832.1 or WP_024558922.1

9. 4,5-dihydroxy-2,3-pentanedione cyclization (spontaneous)
   4,5-dihydroxy-2,3-pentanedione → H2O + 4-hydroxy-5-methyl-3(2H)-furanone  (cytosol)
   Genes: none (spontaneous)

10. Homocysteine Methyltransferase, EC 2.1.1.10
   L-Homocysteine + S-Methyl-L-methionine → H+ + 2 L-Methionine  (cytosol)
   Genes: WP_024561067.1

11. Methionine adenosyltransferase, EC 2.5.1.6
   ATP + H2O + L-Methionine → S-Adenosyl-L-methionine + Phosphate + Diphosphate  (cytosol)
   Genes: WP_024560374.1

12. Cytosine 5 methyltransferase, EC 2.1.1.37
   S-Adenosyl-L-methionine + Cytosine ⇌ S-Adenosyl-L-homocysteine + H+ + 5-Methylcytosine  (cytosol)

13. Methionine synthase, EC 2.1.1.13
   5-Methyltetrahydrofolate + L-Homocysteine → H+ + L-Methionine + 5,6,7,8-Tetrahydrofolate  (cytosol)
   Genes: WP_024559826.1 or WP_024559936.1

14. METS, EC 2.1.1.13
   5-Methyltetrahydrofolate + L-Homocysteine → L-Methionine + 5,6,7,8-Tetrahydrofolate  (cytosol)
   Genes: WP_024559826.1 or WP_024559936.1

15. L-methionine-S-oxide reductase, EC 1.8.4.14
   L-Methionine Sulfoxide + Reduced thioredoxin → H2O + L-Methionine + Oxidized thioredoxin  (cytosol)
   Genes: (WP_002437994.1 and WP_024559741.1) or (WP_002437994.1 and WP_024560932.1) or (WP_024556601.1 and WP_024559741.1) or (WP_024556601.1 and WP_024560932.1)

16. L-methionine-R-sulfoxide reductase, EC 1.8.4.14
   L-methionine-R-sulfoxide + Reduced thioredoxin → H2O + L-Methionine + Oxidized thioredoxin  (cytosol)
   Genes: (WP_002437994.1 and WP_024558039.1) or (WP_024556601.1 and WP_024558039.1)